MapMan bin: Multi-process regulation > TOR (Target Of Rapamycin) signalling > protein kinase (YAK1)
Species: Lotus japonicus
Database: MapMan bin assignment (PLAZA 5.0)
Identifier: 27.10.3
Parent bin: Multi-process regulation > TOR (Target Of Rapamycin) signalling

Genes assigned to this bin (1):
- Lj4g0020871
